Organism: Kutzneria albida DSM 43870, genome GCF_000525635.1 (Actinomycetota); 12 of 18 orthologous groups of one pathway present.

- Pgi, Glucose-6-phosphate isomerase (COG0166; EC 5.3.1.9): KALB_RS13915 (WP_025356325.1, 539 aa)
- OxdD, Oxalate decarboxylase/archaeal phosphoglucose isomerase (COG2140; EC 5.3.1.9): KALB_RS03440 (WP_025354329.1, 216 aa)
- PfkA, 6-phosphofructokinase, ATP- or PPi-dependent (COG0205; EC 2.7.1.11;EC 2.7.1.90): KALB_RS09815 (WP_025355547.1, 341 aa)
- RbsK, 6-phosphofructokinase, ribokinase family (COG0524; EC 2.7.1.11): KALB_RS03130 (WP_025354270.1, 313 aa), KALB_RS07700 (WP_025355146.1, 300 aa), KALB_RS09650 (WP_025355514.1, 311 aa), KALB_RS22400 (WP_025357954.1, 346 aa), KALB_RS30085 (WP_025359396.1, 293 aa), KALB_RS31870 (WP_025359731.1, 319 aa), KALB_RS33700 (WP_025360080.1, 291 aa), KALB_RS41970 (WP_025361675.1, 315 aa), KALB_RS42475 (WP_025361775.1, 278 aa), KALB_RS43320 (WP_025361934.1, 297 aa)
- Fba, Fructose bisphosphate aldolase, class II (COG0191; EC 4.1.2.13): KALB_RS42330 (WP_025361746.1, 343 aa), KALB_RS42395 (WP_025361759.1, 278 aa)
- FbaB, Fructose bisphosphate aldolase, class IA (COG1830; EC 4.1.2.13): KALB_RS11090 (WP_025355791.1, 272 aa), KALB_RS20590 (WP_236650300.1, 321 aa), KALB_RS41965 (WP_025361674.1, 296 aa)
- TpiA, Triosephosphate isomerase (COG0149; EC 5.3.1.1): KALB_RS13880 (WP_025356319.1, 261 aa)
- GapA, Glyceraldehyde-3-phosphate dehydrogenase (COG0057; EC 1.2.1.12): KALB_RS13870 (WP_025356317.1, 334 aa), KALB_RS18010 (WP_025357111.1, 335 aa)
- Pgk, 3-phosphoglycerate kinase (COG0126; EC 2.7.2.3): KALB_RS13875 (WP_025356318.1, 412 aa)
- GpmA, Phosphoglycerate mutase, BPG-dependent (COG0588; EC 5.4.2.11): KALB_RS41180 (WP_030110850.1, 245 aa)
- Eno, Enolase (COG0148; EC 4.2.1.11): KALB_RS04015 (WP_025354438.1, 428 aa)
- PykF, Pyruvate kinase (COG0469; EC 2.7.1.40): KALB_RS20660 (WP_025357619.1, 598 aa), KALB_RS34450 (WP_025360224.1, 474 aa)
Not found in this genome: Glk (COG0837), Hxk (COG5026), Pfk2 (COG4809), Fba1 (COG3588), GpmI (COG0696), ApgM (COG3635)

Pathway or system: Glycolysis.
